Acidobacteriaceae bacterium JemC60

Carbohydrate-active enzymes of this genome, by CAZy family (locus or protein name [GenBank protein]).
Taxonomy ID: 3421941
Lineage: cellular organisms; Bacteria; Pseudomonadati; Acidobacteriota; Terriglobia; Terriglobales; Acidobacteriaceae; unclassified Acidobacteriaceae
Glycoside Hydrolases (GH) in 309 proteins; GlycosylTransferases (GT) in 64 proteins; Polysaccharide Lyases (PL) in 9 proteins; Carbohydrate Esterases (CE) in 16 proteins; Carbohydrate-Binding Modules (CBM) in 32 proteins

GH1
  ACIDJEMC60_47670 [BGF14247.1]
  ACIDJEMC60_52450 [BGF14725.1]
  ACIDJEMC60_57560 [BGF15236.1]
  ACIDJEMC60_61720 [BGF15652.1]
GH2
  ACIDJEMC60_01430 [BGF09623.1]
  ACIDJEMC60_44600 [BGF13940.1]
  ACIDJEMC60_01960 [BGF09676.1]
  ACIDJEMC60_14920 [BGF10972.1]
  ACIDJEMC60_53390 [BGF14819.1]
  ACIDJEMC60_46470 [BGF14127.1]
  ACIDJEMC60_04050 [BGF09885.1]
  ACIDJEMC60_64410 (UidA) [BGF15920.1]
  ACIDJEMC60_63720 [BGF15851.1]
  ACIDJEMC60_23440 (LacZ) [BGF11824.1]
  ACIDJEMC60_25090 [BGF11989.1]
  ACIDJEMC60_67570 [BGF16236.1]
  ACIDJEMC60_18850 [BGF11365.1]
  ACIDJEMC60_39880 [BGF13468.1]
  ACIDJEMC60_33740 [BGF12854.1]
  ACIDJEMC60_66600 [BGF16139.1]
  ACIDJEMC60_22090 [BGF11689.1]
  ACIDJEMC60_01900 [BGF09670.1]
  ACIDJEMC60_64320 [BGF15911.1]
  ACIDJEMC60_37580 [BGF13238.1]
GH2+CBM32+CBM57+GHnc
  ACIDJEMC60_57200 [BGF15200.1]
GH3
  ACIDJEMC60_23790 [BGF11859.1]
  ACIDJEMC60_09560 [BGF10436.1]
  ACIDJEMC60_05910 [BGF10071.1]
  ACIDJEMC60_25190 [BGF11999.1]
  ACIDJEMC60_68150 [BGF16294.1]
  ACIDJEMC60_67710 [BGF16250.1]
  ACIDJEMC60_18310 [BGF11311.1]
  ACIDJEMC60_14990 [BGF10979.1]
  ACIDJEMC60_25130 [BGF11993.1]
  ACIDJEMC60_44440 [BGF13924.1]
  ACIDJEMC60_52460 [BGF14726.1]
  ACIDJEMC60_01310 [BGF09611.1]
  ACIDJEMC60_17770 [BGF11257.1]
  ACIDJEMC60_59870 [BGF15467.1]
  ACIDJEMC60_29420 [BGF12422.1]
  ACIDJEMC60_69080 [BGF16387.1]
  ACIDJEMC60_69230 [BGF16402.1]
  ACIDJEMC60_36770 (BglX) [BGF13157.1]
  ACIDJEMC60_29760 [BGF12456.1]
  ACIDJEMC60_47390 [BGF14219.1]
  ACIDJEMC60_67260 [BGF16205.1]
  ACIDJEMC60_01520 [BGF09632.1]
  ACIDJEMC60_41920 (NagZ) [BGF13672.1]
  ACIDJEMC60_54320 [BGF14912.1]
  ACIDJEMC60_64390 [BGF15918.1]
  ACIDJEMC60_23510 [BGF11831.1]
GH5
  ACIDJEMC60_51980 [BGF14678.1]
  ACIDJEMC60_22350 [BGF11715.1]
  ACIDJEMC60_23500 [BGF11830.1]
  ACIDJEMC60_67560 [BGF16235.1]
  ACIDJEMC60_04820 [BGF09962.1]
  ACIDJEMC60_63780 [BGF15857.1]
GH6+CBM2
  ACIDJEMC60_62290 [BGF15709.1]
GH8
  ACIDJEMC60_46870 [BGF14167.1]
  ACIDJEMC60_63820 (BcsZ) [BGF15861.1]
  ACIDJEMC60_11580 [BGF10638.1]
GH9
  ACIDJEMC60_23330 [BGF11813.1]
GH10
  ACIDJEMC60_23020 [BGF11782.1]
  ACIDJEMC60_69110 [BGF16390.1]
GH13
  ACIDJEMC60_13590 (fragment) [BGF10839.1]
  ACIDJEMC60_43250 [BGF13805.1]
  ACIDJEMC60_67930 (fragment) [BGF16272.1]
  ACIDJEMC60_01640 [BGF09644.1]
  ACIDJEMC60_43410 [BGF13821.1]
  ACIDJEMC60_53110 [BGF14791.1]
  ACIDJEMC60_43540 [BGF13834.1]
  ACIDJEMC60_11360 [BGF10616.1]
  ACIDJEMC60_64040 [BGF15883.1]
  ACIDJEMC60_15120 (TreS) [BGF10992.1]
  ACIDJEMC60_15390 [BGF11019.1]
GH13+CBM20
  ACIDJEMC60_07370 (AmyA) [BGF10217.1]
  ACIDJEMC60_67940 (fragment) [BGF16273.1]
GH15
  ACIDJEMC60_52160 [BGF14696.1]
  ACIDJEMC60_01320 [BGF09612.1]
  ACIDJEMC60_67330 [BGF16212.1]
GH16
  ACIDJEMC60_44460 [BGF13926.1]
  ACIDJEMC60_44450 [BGF13925.1]
GH18
  ACIDJEMC60_39020 [BGF13382.1]
  ACIDJEMC60_06770 [BGF10157.1]
  ACIDJEMC60_23340 [BGF11814.1]
  ACIDJEMC60_11090 [BGF10589.1]
GH18+CE4+GT2
  ACIDJEMC60_25650 [BGF12045.1]
GH20
  ACIDJEMC60_15520 [BGF11032.1]
  ACIDJEMC60_17780 [BGF11258.1]
  ACIDJEMC60_52320 [BGF14712.1]
  ACIDJEMC60_30090 [BGF12489.1]
GH23
  ACIDJEMC60_65120 [BGF15991.1]
  ACIDJEMC60_20160 [BGF11496.1]
  ACIDJEMC60_17910 [BGF11271.1]
  ACIDJEMC60_50360 [BGF14516.1]
  ACIDJEMC60_03380 [BGF09818.1]
GH24
  ACIDJEMC60_59220 [BGF15402.1]
GH27
  ACIDJEMC60_57070 [BGF15187.1]
  ACIDJEMC60_42600 [BGF13740.1]
  ACIDJEMC60_04740 (fragment) [BGF09954.1]
  ACIDJEMC60_69300 [BGF16409.1]
  ACIDJEMC60_01420 [BGF09622.1]
  ACIDJEMC60_67830 [BGF16262.1]
  ACIDJEMC60_41880 [BGF13668.1]
  ACIDJEMC60_09820 [BGF10462.1]
GH27+CBM35+CBM35
  ACIDJEMC60_54340 [BGF14914.1]
GH28
  ACIDJEMC60_32180 [BGF12698.1]
  ACIDJEMC60_66750 [BGF16154.1]
  ACIDJEMC60_36300 [BGF13110.1]
  ACIDJEMC60_01460 [BGF09626.1]
  ACIDJEMC60_60830 [BGF15563.1]
  ACIDJEMC60_09200 [BGF10400.1]
  ACIDJEMC60_10710 [BGF10551.1]
  ACIDJEMC60_09120 [BGF10392.1]
  ACIDJEMC60_40610 [BGF13541.1]
  ACIDJEMC60_10040 [BGF10484.1]
  ACIDJEMC60_05920 [BGF10072.1]
  ACIDJEMC60_28690 [BGF12349.1]
  ACIDJEMC60_23430 [BGF11823.1]
GH28+CE8
  ACIDJEMC60_46080 [BGF14088.1]
GH29
  ACIDJEMC60_44620 [BGF13942.1]
  ACIDJEMC60_62280 [BGF15708.1]
  ACIDJEMC60_14930 [BGF10973.1]
  ACIDJEMC60_09290 [BGF10409.1]
  ACIDJEMC60_61610 [BGF15641.1]
  ACIDJEMC60_39030 [BGF13383.1]
  ACIDJEMC60_07870 [BGF10267.1]
  ACIDJEMC60_07750 [BGF10255.1]
  ACIDJEMC60_01880 [BGF09668.1]
  ACIDJEMC60_68800 [BGF16359.1]
  ACIDJEMC60_09830 [BGF10463.1]
  ACIDJEMC60_37230 [BGF13203.1]
GH29+CBM32
  ACIDJEMC60_25100 [BGF11990.1]
GH30
  ACIDJEMC60_68140 [BGF16293.1]
  ACIDJEMC60_50490 [BGF14529.1]
  ACIDJEMC60_44650 [BGF13945.1]
  ACIDJEMC60_50530 [BGF14533.1]
GH31
  ACIDJEMC60_01650 [BGF09645.1]
  ACIDJEMC60_52760 [BGF14756.1]
  ACIDJEMC60_67870 [BGF16266.1]
  ACIDJEMC60_29840 [BGF12464.1]
  ACIDJEMC60_43400 [BGF13820.1]
  ACIDJEMC60_67630 [BGF16242.1]
  ACIDJEMC60_64400 [BGF15919.1]
  ACIDJEMC60_53550 [BGF14835.1]
  ACIDJEMC60_51470 [BGF14627.1]
  ACIDJEMC60_67690 [BGF16248.1]
  ACIDJEMC60_67450 [BGF16224.1]
GH32
  ACIDJEMC60_23250 [BGF11805.1]
  ACIDJEMC60_23170 (fragment) [BGF11797.1]
  ACIDJEMC60_23200 (LevB) [BGF11800.1]
  ACIDJEMC60_13600 [BGF10840.1]
GH33
  ACIDJEMC60_07930 [BGF10273.1]
  ACIDJEMC60_39560 [BGF13436.1]
GH35
  ACIDJEMC60_44670 [BGF13947.1]
  ACIDJEMC60_28340 [BGF12314.1]
  ACIDJEMC60_01980 [BGF09678.1]
  ACIDJEMC60_17940 [BGF11274.1]
  ACIDJEMC60_22340 [BGF11714.1]
  ACIDJEMC60_08380 [BGF10318.1]
GH36
  ACIDJEMC60_63870 [BGF15866.1]
  ACIDJEMC60_69220 [BGF16401.1]
  ACIDJEMC60_50610 [BGF14541.1]
  ACIDJEMC60_22610 [BGF11741.1]
GH37
  ACIDJEMC60_36920 [BGF13172.1]
GH38
  ACIDJEMC60_24250 [BGF11905.1]
  ACIDJEMC60_08970 [BGF10377.1]
  ACIDJEMC60_07180 [BGF10198.1]
GH39
  ACIDJEMC60_47400 [BGF14220.1]
  ACIDJEMC60_03690 [BGF09849.1]
  ACIDJEMC60_28610 [BGF12341.1]
GH42
  ACIDJEMC60_25030 [BGF11983.1]
  ACIDJEMC60_25070 (GanA) [BGF11987.1]
  ACIDJEMC60_42550 [BGF13735.1]
  ACIDJEMC60_07720 [BGF10252.1]
  ACIDJEMC60_12260 [BGF10706.1]
  ACIDJEMC60_63850 [BGF15864.1]
GH43
  ACIDJEMC60_09470 (fragment) [BGF10427.1]
  ACIDJEMC60_67980 [BGF16277.1]
  ACIDJEMC60_22050 (fragment) [BGF11685.1]
  ACIDJEMC60_67670 [BGF16246.1]
  ACIDJEMC60_07790 [BGF10259.1]
  ACIDJEMC60_18690 [BGF11349.1]
  ACIDJEMC60_67460 [BGF16225.1]
  ACIDJEMC60_45210 [BGF14001.1]
GH43+CBM32
  ACIDJEMC60_68340 [BGF16313.1]
GH43+CBM6
  ACIDJEMC60_62690 [BGF15749.1]
GH43+CBM91
  ACIDJEMC60_66840 [BGF16163.1]
  ACIDJEMC60_39750 [BGF13455.1]
  ACIDJEMC60_68770 [BGF16356.1]
  ACIDJEMC60_46520 [BGF14132.1]
  ACIDJEMC60_69090 [BGF16388.1]
GH51
  ACIDJEMC60_68730 [BGF16352.1]
  ACIDJEMC60_42640 [BGF13744.1]
  ACIDJEMC60_45200 [BGF14000.1]
  ACIDJEMC60_67850 [BGF16264.1]
GH54
  ACIDJEMC60_67920 [BGF16271.1]
GH55
  ACIDJEMC60_01670 (fragment) [BGF09647.1]
  ACIDJEMC60_01630 (fragment) [BGF09643.1]
  ACIDJEMC60_50480 [BGF14528.1]
GH57
  ACIDJEMC60_34680 [BGF12948.1]
GH59
  ACIDJEMC60_18110 [BGF11291.1]
GH65
  ACIDJEMC60_64360 [BGF15915.1]
GH66
  ACIDJEMC60_46640 [BGF14144.1]
GH67
  ACIDJEMC60_20940 (AguA) [BGF11574.1]
GH76
  ACIDJEMC60_50640 [BGF14544.1]
GH77
  ACIDJEMC60_15410 (MalQ) [BGF11021.1]
GH78
  ACIDJEMC60_07940 [BGF10274.1]
GH79
  ACIDJEMC60_22630 [BGF11743.1]
  ACIDJEMC60_22620 [BGF11742.1]
  ACIDJEMC60_28940 [BGF12374.1]
  ACIDJEMC60_07860 [BGF10266.1]
  ACIDJEMC60_28630 [BGF12343.1]
  ACIDJEMC60_22780 [BGF11758.1]
  ACIDJEMC60_04980 [BGF09978.1]
  ACIDJEMC60_39550 [BGF13435.1]
GH89
  ACIDJEMC60_01920 [BGF09672.1]
  ACIDJEMC60_01250 [BGF09605.1]
GH92
  ACIDJEMC60_03980 [BGF09878.1]
  ACIDJEMC60_14280 [BGF10908.1]
  ACIDJEMC60_17870 [BGF11267.1]
  ACIDJEMC60_44610 [BGF13941.1]
  ACIDJEMC60_42480 [BGF13728.1]
  ACIDJEMC60_67270 [BGF16206.1]
  ACIDJEMC60_40560 (fragment) [BGF13536.1]
  ACIDJEMC60_23410 [BGF11821.1]
  ACIDJEMC60_01970 [BGF09677.1]
  ACIDJEMC60_17880 [BGF11268.1]
  ACIDJEMC60_01450 [BGF09625.1]
  ACIDJEMC60_47530 [BGF14233.1]
  ACIDJEMC60_05170 [BGF09997.1]
  ACIDJEMC60_47350 [BGF14215.1]
  ACIDJEMC60_15000 [BGF10980.1]
GH93+CBM13
  ACIDJEMC60_01780 [BGF09658.1]
  ACIDJEMC60_63770 [BGF15856.1]
GH94
  ACIDJEMC60_61460 [BGF15626.1]
GH95
  ACIDJEMC60_40040 [BGF13484.1]
  ACIDJEMC60_54500 [BGF14930.1]
  ACIDJEMC60_44920 [BGF13972.1]
GH97
  ACIDJEMC60_54480 [BGF14928.1]
  ACIDJEMC60_03920 [BGF09872.1]
GH105
  ACIDJEMC60_50880 [BGF14568.1]
  ACIDJEMC60_09450 [BGF10425.1]
  ACIDJEMC60_09840 [BGF10464.1]
  ACIDJEMC60_39130 [BGF13393.1]
  ACIDJEMC60_08530 [BGF10333.1]
  ACIDJEMC60_36260 [BGF13106.1]
  ACIDJEMC60_02650 [BGF09745.1]
GH106
  ACIDJEMC60_34010 [BGF12881.1]
  ACIDJEMC60_54060 [BGF14886.1]
  ACIDJEMC60_04020 [BGF09882.1]
  ACIDJEMC60_01770 [BGF09657.1]
  ACIDJEMC60_09220 [BGF10402.1]
  ACIDJEMC60_44680 [BGF13948.1]
GH109
  ACIDJEMC60_22180 [BGF11698.1]
GH115
  ACIDJEMC60_21950 [BGF11675.1]
  ACIDJEMC60_14410 [BGF10921.1]
GH116
  ACIDJEMC60_06410 [BGF10121.1]
GH120
  ACIDJEMC60_60730 [BGF15553.1]
GH125
  ACIDJEMC60_15020 [BGF10982.1]
  ACIDJEMC60_50620 [BGF14542.1]
GH127
  ACIDJEMC60_62670 [BGF15747.1]
GH130
  ACIDJEMC60_11340 [BGF10614.1]
  ACIDJEMC60_25000 [BGF11980.1]
  ACIDJEMC60_24720 [BGF11952.1]
GH133
  ACIDJEMC60_50850 [BGF14565.1]
GH136
  ACIDJEMC60_08100 [BGF10290.1]
GH137
  ACIDJEMC60_07730 [BGF10253.1]
GH138
  ACIDJEMC60_39600 [BGF13440.1]
  ACIDJEMC60_07900 [BGF10270.1]
GH140
  ACIDJEMC60_66560 [BGF16135.1]
GH141
  ACIDJEMC60_09810 [BGF10461.1]
  ACIDJEMC60_66740 [BGF16153.1]
GH142
  ACIDJEMC60_66780 [BGF16157.1]
GH144
  ACIDJEMC60_36790 [BGF13159.1]
  ACIDJEMC60_29110 [BGF12391.1]
GH146
  ACIDJEMC60_07770 [BGF10257.1]
  ACIDJEMC60_63440 [BGF15823.1]
GH154
  ACIDJEMC60_05230 [BGF10003.1]
GH159
  ACIDJEMC60_19980 [BGF11478.1]
GH171
  ACIDJEMC60_09070 [BGF10387.1]
  ACIDJEMC60_09010 [BGF10381.1]
  ACIDJEMC60_11130 [BGF10593.1]
GH172
  ACIDJEMC60_23190 [BGF11799.1]
  ACIDJEMC60_63930 [BGF15872.1]
GH175
  ACIDJEMC60_44050 [BGF13885.1]
GH176
  ACIDJEMC60_58360 [BGF15316.1]
GHnc
  ACIDJEMC60_12190 [BGF10699.1]
  ACIDJEMC60_64730 [BGF15952.1]
  ACIDJEMC60_34280 (MltG) [BGF12908.1]
  ACIDJEMC60_09300 [BGF10410.1]
  ACIDJEMC60_50840 [BGF14564.1]
  ACIDJEMC60_12450 [BGF10725.1]
  ACIDJEMC60_44430 [BGF13923.1]
  ACIDJEMC60_24760 [BGF11956.1]
  ACIDJEMC60_04080 [BGF09888.1]
  ACIDJEMC60_35790 [BGF13059.1]
GHnc+GH13
  ACIDJEMC60_15130 (fragment) [BGF10993.1]
GT1
  ACIDJEMC60_36340 [BGF13114.1]
  ACIDJEMC60_49050 [BGF14385.1]
GT2
  ACIDJEMC60_13580 [BGF10838.1]
  ACIDJEMC60_63810 [BGF15860.1]
  ACIDJEMC60_54770 [BGF14957.1]
  ACIDJEMC60_41550 [BGF13635.1]
  ACIDJEMC60_40340 [BGF13514.1]
  ACIDJEMC60_54580 [BGF14938.1]
  ACIDJEMC60_46860 [BGF14166.1]
  ACIDJEMC60_20960 [BGF11576.1]
  ACIDJEMC60_69520 [BGF16431.1]
  ACIDJEMC60_48830 [BGF14363.1]
  ACIDJEMC60_45650 [BGF14045.1]
  ACIDJEMC60_32470 [BGF12727.1]
  ACIDJEMC60_53060 [BGF14786.1]
  ACIDJEMC60_34990 [BGF12979.1]
  ACIDJEMC60_49060 [BGF14386.1]
  ACIDJEMC60_33060 [BGF12786.1]
  ACIDJEMC60_35020 [BGF12982.1]
  ACIDJEMC60_22140 [BGF11694.1]
  ACIDJEMC60_61870 [BGF15667.1]
  ACIDJEMC60_15160 [BGF10996.1]
  ACIDJEMC60_35260 [BGF13006.1]
  ACIDJEMC60_39010 [BGF13381.1]
GT4
  ACIDJEMC60_05270 [BGF10007.1]
  ACIDJEMC60_24990 [BGF11979.1]
  ACIDJEMC60_69510 [BGF16430.1]
  ACIDJEMC60_19130 (BshA) [BGF11393.1]
  ACIDJEMC60_41570 [BGF13637.1]
  ACIDJEMC60_24750 (fragment) [BGF11955.1]
  ACIDJEMC60_54590 [BGF14939.1]
  ACIDJEMC60_58370 [BGF15317.1]
  ACIDJEMC60_69500 [BGF16429.1]
  ACIDJEMC60_45150 [BGF13995.1]
  ACIDJEMC60_36900 [BGF13170.1]
  ACIDJEMC60_34960 [BGF12976.1]
  ACIDJEMC60_54610 [BGF14941.1]
  ACIDJEMC60_54800 [BGF14960.1]
  ACIDJEMC60_38970 [BGF13377.1]
GT5
  ACIDJEMC60_09630 [BGF10443.1]
GT9
  ACIDJEMC60_39360 (WaaC) [BGF13416.1]
  ACIDJEMC60_32920 [BGF12772.1]
GT19
  ACIDJEMC60_15200 (LpxB) [BGF11000.1]
GT20
  ACIDJEMC60_10670 [BGF10547.1]
  ACIDJEMC60_68400 [BGF16319.1]
GT21
  ACIDJEMC60_34620 (Hpni_2) [BGF12942.1]
  ACIDJEMC60_21840 (Hpni_1) [BGF11664.1]
GT26
  ACIDJEMC60_41590 [BGF13639.1]
GT28
  ACIDJEMC60_19400 (MurG) [BGF11420.1]
GT30
  ACIDJEMC60_39380 [BGF13418.1]
GT35
  ACIDJEMC60_36380 (GlgP) (fragment) [BGF13118.1]
  ACIDJEMC60_69480 [BGF16427.1]
  ACIDJEMC60_17580 [BGF11238.1]
GT51
  ACIDJEMC60_53710 (MtgA) [BGF14851.1]
  ACIDJEMC60_26000 (MrcB) [BGF12080.1]
  ACIDJEMC60_45630 [BGF14043.1]
GT81
  ACIDJEMC60_15110 [BGF10991.1]
GT83
  ACIDJEMC60_36140 [BGF13094.1]
GT84+GH189
  ACIDJEMC60_44870 [BGF13967.1]
GT119
  ACIDJEMC60_40290 (RodA) [BGF13509.1]
  ACIDJEMC60_19410 (FtsW) [BGF11421.1]
GTnc
  ACIDJEMC60_49210 [BGF14401.1]
  ACIDJEMC60_35030 (fragment) [BGF12983.1]
PL1
  ACIDJEMC60_47040 (fragment) [BGF14184.1]
PL5
  ACIDJEMC60_09800 [BGF10460.1]
  ACIDJEMC60_61080 [BGF15588.1]
  ACIDJEMC60_23520 [BGF11832.1]
PL10
  ACIDJEMC60_18010 [BGF11281.1]
PL17
  ACIDJEMC60_02640 [BGF09744.1]
PL22
  ACIDJEMC60_18540 [BGF11334.1]
PL35
  ACIDJEMC60_18700 [BGF11350.1]
PL38
  ACIDJEMC60_67540 [BGF16233.1]
CE4
  ACIDJEMC60_36600 (NodB) [BGF13140.1]
CE8
  ACIDJEMC60_46600 [BGF14140.1]
CE9
  ACIDJEMC60_40770 (NagA) [BGF13557.1]
CE11
  ACIDJEMC60_34350 (LpxC) (fragment) [BGF12915.1]
CE12
  ACIDJEMC60_44660 [BGF13946.1]
  ACIDJEMC60_22640 [BGF11744.1]
CE12+CE12
  ACIDJEMC60_07620 [BGF10242.1]
  ACIDJEMC60_28880 [BGF12368.1]
CE14
  ACIDJEMC60_17040 (Bshb1) [BGF11184.1]
CE15
  ACIDJEMC60_14470 [BGF10927.1]
  ACIDJEMC60_07880 [BGF10268.1]
CE20
  ACIDJEMC60_14900 [BGF10970.1]
  ACIDJEMC60_11600 [BGF10640.1]
  ACIDJEMC60_67680 [BGF16247.1]
CBM2+GH44
  ACIDJEMC60_26930 [BGF12173.1]
CBM32+GH2
  ACIDJEMC60_19910 [BGF11471.1]
CBM41+CBM41+CBM41+CBM48+GH13
  ACIDJEMC60_57930 (PulA) [BGF15273.1]
CBM48+GH13
  ACIDJEMC60_25470 (TreZ) [BGF12027.1]
  ACIDJEMC60_09370 (GlgX) [BGF10417.1]
CBM50+CBM50
  ACIDJEMC60_35180 [BGF12998.1]
CBM57
  ACIDJEMC60_66570 (fragment) [BGF16136.1]
CBM57+CBM57
  ACIDJEMC60_25060 [BGF11986.1]
  ACIDJEMC60_68650 [BGF16344.1]
  ACIDJEMC60_67750 [BGF16254.1]
CBM67+GH78
  ACIDJEMC60_08550 [BGF10335.1]
  ACIDJEMC60_07740 [BGF10254.1]
CBMnc
  ACIDJEMC60_63740 [BGF15853.1]
CBMnc+CBMnc
  ACIDJEMC60_37950 [BGF13275.1]
CBMnc+GH78
  ACIDJEMC60_07760 [BGF10256.1]